Organism: Celeribacter marinus. Proteins placed by automatic annotation (unreviewed entries).

Sub-pathway: D-alanine from L-alanine
Step 1 of 1: alanine racemase (EC 5.1.1.1). Genes: IMCC12053_2386 (A0A0N7HIW2)
  L-alanine = D-alanine [RHEA:20249]

Pathway: D-alanine biosynthesis (amino-acid biosynthesis) in Celeribacter marinus.
